molybdenum cofactor biosynthesis in Photobacterium phosphoreum
Subsystem of Photobacterium_phosphoreum_S39_bc34__testmultiplegenomes.RAST.fbamodel (TheMEMOLab/SalmonMicrobialGenomeAtlas_SMGA), a genome-scale metabolic model of Photobacterium phosphoreum. It holds 6 reactions and 7 genes.
The model file names no subsystems; reactions are grouped by the subsystem or pathway that their identifiers have in BiGG, VMH, KEGG or MetaCyc, so a group may be only a fragment of its pathway.

1. adenylyltransferase and sulfurtransferase MOCS3, EC 2.7.7.80
   PPi + Carboxyadenylated-MPT-synthases -> ATP + MPT Synthases  (cytosol_0)
   Genes: Photobacterium_phosphoreum_S39_bc34__testmultiplegenomes.RAST.CDS.489

2. thiocarboxylated molybdopterin synthase cyclic pyranopterin monophosphate sulfurtransferase, EC 2.8.1.12
   Molybdopterin + 2 MPT Synthases -> H2O + 8-amino-2,12,12-trihydroxy-4,4a,5a,6,9,10,11,11a,12,12a-decahydro-[1,3,2]dioxaphosphinino[4',5':5,6]pyrano[3,2-g]pteridine 2-oxide + 2 Thiocarboxylated-MPT-synthases  (cytosol_0)
   Genes: Photobacterium_phosphoreum_S39_bc34__testmultiplegenomes.RAST.CDS.2775

3. rxn45996_c0, EC 4.6.1.17
   H2O + (8S)-3',8-cyclo-7,8-dihydroguanosine 5'-triphosphate <-> PPi + 8-amino-2,12,12-trihydroxy-4,4a,5a,6,9,10,11,11a,12,12a-decahydro-[1,3,2]dioxaphosphinino[4',5':5,6]pyrano[3,2-g]pteridine 2-oxide  (cytosol_0)
   Genes: Photobacterium_phosphoreum_S39_bc34__testmultiplegenomes.RAST.CDS.2773

4. rxn45425_c0, EC 4.1.99.22
   S-Adenosyl-L-methionine + GTP + A(H2) <-> L-Methionine + H+ + 5'-Deoxyadenosine + an oxidized electron carrier + (8S)-3',8-cyclo-7,8-dihydroguanosine 5'-triphosphate  (cytosol_0)
   Genes: Photobacterium_phosphoreum_S39_bc34__testmultiplegenomes.RAST.CDS.2772

5. ATP:molybdopterin adenylyltransferase, EC 2.7.7.75
   ATP + Molybdopterin <-> PPi + 5'-O-{[({[(5aR,8R,9aR)-2-amino-4-oxo-6-sulfanyl-7-sulfido-3,5,5a,8,9a,10-hexahydro-4H-pyrano[3,2-g]pteridin-8-yl]methoxy}phosphinato)oxy]phosphinato}adenosine  (cytosol_0)
   Genes: Photobacterium_phosphoreum_S39_bc34__testmultiplegenomes.RAST.CDS.4131

6. adenylyl molybdopterin molybdate molybdate transferase AMP forming, EC 2.10.1.1
   H+ + Molybdate + 5'-O-{[({[(5aR,8R,9aR)-2-amino-4-oxo-6-sulfanyl-7-sulfido-3,5,5a,8,9a,10-hexahydro-4H-pyrano[3,2-g]pteridin-8-yl]methoxy}phosphinato)oxy]phosphinato}adenosine -> H2O + AMP + Mo-molybdopterin  (cytosol_0)
   Genes: Photobacterium_phosphoreum_S39_bc34__testmultiplegenomes.RAST.CDS.488 or Photobacterium_phosphoreum_S39_bc34__testmultiplegenomes.RAST.CDS.443

Genes: Photobacterium_phosphoreum_S39_bc34__testmultiplegenomes.RAST.CDS.489, Photobacterium_phosphoreum_S39_bc34__testmultiplegenomes.RAST.CDS.2772, Photobacterium_phosphoreum_S39_bc34__testmultiplegenomes.RAST.CDS.2773, Photobacterium_phosphoreum_S39_bc34__testmultiplegenomes.RAST.CDS.488, Photobacterium_phosphoreum_S39_bc34__testmultiplegenomes.RAST.CDS.443, Photobacterium_phosphoreum_S39_bc34__testmultiplegenomes.RAST.CDS.2775, Photobacterium_phosphoreum_S39_bc34__testmultiplegenomes.RAST.CDS.4131